Organism: Trifolium pratense
Source: MapMan bin assignment (PLAZA 5.0)

Genes assigned to this bin (1):
- TPR.G17236

MapMan bin: Cellular respiration > oxidative phosphorylation > NADH dehydrogenase complex > non-core modules > component P2
Identifier: 2.4.1.4.9
Parent bin: Cellular respiration > oxidative phosphorylation > NADH dehydrogenase complex > non-core modules
